Leukotriene B4 biosynthesis in Anopheles sinensis

Class: Lipid metabolism. Proteins placed by automatic annotation (unreviewed entries).

Member: leukotriene-A4 hydrolase (EC 3.3.2.6). Genes: ASIC014614 (A0A084W8N2)
  leukotriene A4 + H2O = leukotriene B4 [RHEA:22324]
